Exchange/demand reaction in Staphylococcus saprophyticus subsp saprophyticus KACC 16562
Subsystem of AGORA2 Staphylococcus saprophyticus subsp saprophyticus KACC 16562, a genome-scale metabolic model of Staphylococcus saprophyticus subsp saprophyticus KACC 16562, version 2.01. It holds 165 reactions and 122 genes.

reaction | equation | compartment | EC | gene rule | PMID
Demand for ATP, Cytosolic | ATP + H2O -> ADP + H+ + phosphate | cytosol | - | - | -
DNA replication | -> DNA replication | cytosol | - | SSME_RS06460 and (WP_002481962.1 or SSME_RS00035) and (SSME_RS00055 or WP_037537332.1) and (WP_037538374.1 or SSME_RS06575) and SSME_RS07600 and SSME_RS06980 and SSME_RS08115 and unknown gene and (WP_002481967.1 or SSME_RS00060) and SSME_RS08200 and SSME_RS06905 and SSME_RS00040 and SSME_RS12010 and SSME_RS05905 and SSME_RS04370 and SSME_RS05820 and SSME_RS07595 and SSME_RS06900 and (WP_037538189.1 or WP_037538032.1 or SSME_RS03890 or SSME_RS05160 or WP_002484307.1 or SSME_RS12470) and SSME_RS11980 and unknown gene and SSME_RS08320 and SSME_RS04375 | -
Protein biosynthesis | -> Protein biosynthesis | cytosol | - | SSME_RS03270 and SSME_RS03325 and SSME_RS06130 and SSME_RS06510 and SSME_RS11605 and SSME_RS05670 and SSME_RS03250 and SSME_RS11085 and SSME_RS11610 and SSME_RS09010 and SSME_RS03375 and (SSME_RS06325 or SSME_RS06195) and SSME_RS06005 and unknown gene and SSME_RS06135 and SSME_RS03405 and SSME_RS03290 and SSME_RS03280 and SSME_RS08415 and SSME_RS11640 and SSME_RS06465 and SSME_RS03300 and SSME_RS00105 and SSME_RS03260 and SSME_RS03365 and SSME_RS04395 and SSME_RS03255 and SSME_RS08170 and (SSME_RS07695 or SSME_RS03305) and SSME_RS03295 and SSME_RS12465 and SSME_RS11645 and SSME_RS03335 and SSME_RS03400 and SSME_RS00075 and SSME_RS00030 and SSME_RS05720 and SSME_RS08085 and SSME_RS07990 and SSME_RS03275 and SSME_RS08265 and SSME_RS03235 and SSME_RS11690 and SSME_RS07065 and (SSME_RS08305 or WP_002483511.1) and SSME_RS04390 and SSME_RS03310 and SSME_RS03320 and SSME_RS06060 and SSME_RS03265 and SSME_RS03315 and SSME_RS03240 and SSME_RS03330 and SSME_RS09015 and SSME_RS03360 and SSME_RS11700 and unknown genes and SSME_RS11950 and SSME_RS05910 and SSME_RS09655 and SSME_RS09030 and (SSME_RS11665 or SSME_RS07700 or SSME_RS06630) and SSME_RS11815 and SSME_RS06050 and SSME_RS03285 and SSME_RS12475 and SSME_RS03355 and (WP_002484194.1 or SSME_RS11855) and SSME_RS03775 and SSME_RS05535 and SSME_RS05930 and SSME_RS08155 and SSME_RS04400 and SSME_RS03245 and SSME_RS11635 and SSME_RS05925 | -
RNA transcription | -> RNA transcription | cytosol | - | SSME_RS00150 and SSME_RS08160 and (SSME_RS08205 or WP_002484172.1) and SSME_RS07050 and SSME_RS00145 and unknown genes and SSME_RS08035 and SSME_RS03370 and unknown gene and SSME_RS11625 and SSME_RS11620 and (SSME_RS06580 or WP_002483171.1) | -
Boundary reactions, cytosol, leaves the system: 4-Hydroxy-benzyl alcohol; 5-deoxyribose; Hydroquinone; teichuronic acid (GlcA + GalNac, 45 repeating unit).
Boundary reactions, cytosol, both ways: 4,5-dihydroxy-2,3-pentanedione; Produced biomass; Peptidoglycan polymer (n-1 subunits).
Boundary reactions, extracellular space, both ways: 1,2-Diacyl-sn-glycerol (dioctadecanoyl, n-C18:0); meso-2,6-Diaminoheptanedioate; 5-Aminosalicylic Acid (Mesalamine); 7-Aminoclonazepam; chenodeoxycholate; Acetate; N-Acetyl-5-Aminosalicylic Acid; N-acetyl-D-glucosamine; N-Acetylisoniazid; N-acetylneuraminate; (R)-Acetoin; Adenosine; 2-Oxoglutarate; D-alanine; L-alanine; L-alanyl-L-aspartate; L-alanyl-L-glutamine; L-alanyl-L-glutamate; L-alanylglycine; L-alanyl-L-histidine; L-alanyl-L-leucine; L-alanyl-L-threonine; 7-Amino Nitrozepam; Arbutin; Arsenobetaine; L-asparagine; arsenite; arsenate; L-aspartate; Biotin; benzoate; Benzamide; calcium(2+); Cadmium; cellobiose; L-cysteinylglycine; Chloramphenicol; Choline; Cholate; Choline sulfate; Citrate; Chloride; Carbon dioxide; Co2+; L-Carnitine; crotonobetaine; Cu2+; Cytidine; Clonazepam; 2-deoxyadenosine; deoxycholic acid; Deoxycytidine; Gemcitabine; 2,2-Difluorodeoxyuridine; glycochenodeoxycholate; Deoxyguanosine; Deoxyinosine; 2-deoxy-D-ribose; Deoxyuridine; Fe2+; Fe3+; Ferrichrome; Formate; D-Fructose; galactitol; D-Glucosamine; gamma-butyrobetaine; glycolaldehyde; glycocholate; D-glucose; D-gluconate; L-glutamine; L-glutamate; Glycine; Glycyl-L-asparagine; Glycyl-L-aspartate; glycine betaine; Glycerol; Gly-Cys; Glycyl-L-glutamine; Glycyl-L-glutamate; Glycylleucine; Glycyl-L-methionine; Glycylphenylalanine; Glycylproline; Glycyl-L-tyrosine; proton; Water; Hg2+; L-histidine; L-isoleucine; myo-inositol; Inosine; Isoniazid; potassium; D-lactate; L-lactate; Lactose; L-leucine; L-lysine; L-malate; Maltose; D-Mannose; D-Methionine; L-methionine; L-methionyl-L-alanine; L-methionine-R-sulfoxide; L-Methionine Sulfoxide; magnesium; Mn2+; D-Mannitol; Sodium; Nitrosochloramphenicol; Ammonium; NMN; Nitrite; Nitrazepam, Benzalin, Neozepam; O2; Ornithine; oxalate(2-); Lead; L-phenylalanine; Protoheme; hydrogenphosphate; Diphosphate; L-proline; Putrescine; R406; R788 (Fostamatinib); D-ribose; Riboflavin; Salicin; D-glucitol; D-serine; L-serine; Siroheme; sulfate; Spermidine; Succinate; Sucrose; Taurine; taurocholate; taurochenodeoxycholate; Taurodeoxycholic acid; Thiamin; Thymidine; Trehalose; L-tyrosine; uracil; Urea.
Boundary reactions, extracellular space, both ways: Uridine; L-valine; Xanthine; Zinc.

Genes: SSME_RS06460, WP_002481962.1, SSME_RS00035, SSME_RS00055, WP_037537332.1, WP_037538374.1, SSME_RS06575, SSME_RS07600, SSME_RS06980, SSME_RS08115, WP_002481967.1, SSME_RS00060, SSME_RS08200, SSME_RS06905, SSME_RS00040, SSME_RS12010, SSME_RS05905, SSME_RS04370, SSME_RS05820, SSME_RS07595, SSME_RS06900, WP_037538189.1, WP_037538032.1, SSME_RS03890, SSME_RS05160, WP_002484307.1, SSME_RS12470, SSME_RS11980, SSME_RS08320, SSME_RS04375, SSME_RS03270, SSME_RS03325, SSME_RS06130, SSME_RS06510, SSME_RS11605, SSME_RS05670, SSME_RS03250, SSME_RS11085, SSME_RS11610, SSME_RS09010, SSME_RS03375, SSME_RS06325, SSME_RS06195, SSME_RS06005, SSME_RS06135, SSME_RS03405, SSME_RS03290, SSME_RS03280, SSME_RS08415, SSME_RS11640, SSME_RS06465, SSME_RS03300, SSME_RS00105, SSME_RS03260, SSME_RS03365, SSME_RS04395, SSME_RS03255, SSME_RS08170, SSME_RS07695, SSME_RS03305, SSME_RS03295, SSME_RS12465, SSME_RS11645, SSME_RS03335, SSME_RS03400, SSME_RS00075, SSME_RS00030, SSME_RS05720, SSME_RS08085, SSME_RS07990, SSME_RS03275, SSME_RS08265, SSME_RS03235, SSME_RS11690, SSME_RS07065, SSME_RS08305, WP_002483511.1, SSME_RS04390, SSME_RS03310, SSME_RS03320, SSME_RS06060, SSME_RS03265, SSME_RS03315, SSME_RS03240, SSME_RS03330, SSME_RS09015, SSME_RS03360, SSME_RS11700, SSME_RS11950, SSME_RS05910, SSME_RS09655, SSME_RS09030, SSME_RS11665, SSME_RS07700, SSME_RS06630, SSME_RS11815, SSME_RS06050, SSME_RS03285, SSME_RS12475, SSME_RS03355, WP_002484194.1, SSME_RS11855, SSME_RS03775, SSME_RS05535, SSME_RS05930, SSME_RS08155, SSME_RS04400, SSME_RS03245, SSME_RS11635, SSME_RS05925, SSME_RS00150, SSME_RS08160, SSME_RS08205, WP_002484172.1, SSME_RS07050, SSME_RS00145, SSME_RS08035, SSME_RS03370, SSME_RS11625, SSME_RS11620, SSME_RS06580, WP_002483171.1